Gluconeogenesis in Borborobacter arsenicus

Class: Carbohydrate biosynthesis. Proteins placed by automatic annotation (unreviewed entries).

Member: pyruvate, water dikinase (EC 2.7.9.2). Genes: EET67_23550 (A0A432UZN3)
  pyruvate + ATP + H2O = phosphoenolpyruvate + AMP + phosphate + 2 H(+) [RHEA:11364]
Member: glucose-6-phosphate isomerase (EC 5.3.1.9). Genes: pgi (EET67_04185, A0A432V9I4)
  alpha-D-glucose 6-phosphate = beta-D-fructose 6-phosphate [RHEA:11816]
Member: triose-phosphate isomerase (EC 5.3.1.1). Genes: tpiA (EET67_00155, A0A432VB23)
  D-glyceraldehyde 3-phosphate = dihydroxyacetone phosphate [RHEA:18585]
Member: phosphoenolpyruvate carboxykinase (ATP) (EC 4.1.1.49). Genes: pckA (EET67_08035, A0A432V8T3)
  oxaloacetate + ATP = phosphoenolpyruvate + ADP + CO2 [RHEA:18617]
Member: pyruvate carboxylase (EC 6.4.1.1). Genes: pyc (EET67_19730, A0A432V1Q2)
  hydrogencarbonate + pyruvate + ATP = oxaloacetate + ADP + phosphate + H(+) [RHEA:20844]
